GMP biosynthesis in Spirochaeta lutea

Class: Purine metabolism. Proteins placed by automatic annotation (unreviewed entries).

Sub-pathway: GMP from XMP (L-Gln route)
Step 1 of 1: GMP synthase (glutamine-hydrolyzing) (EC 6.3.5.2). Genes: guaA (DC28_00245, A0A098R4L9)
  XMP + L-glutamine + ATP + H2O = GMP + L-glutamate + AMP + diphosphate + 2 H(+) [RHEA:11680]
